Malonyl-CoA biosynthesis in Catonella morbi ATCC 51271

Class: Lipid metabolism. Proteins placed by automatic annotation (unreviewed entries).

Sub-pathway: malonyl-CoA from acetyl-CoA
Step 1 of 1: acetyl-CoA carboxytransferase (EC 2.1.3.15). Genes: accD (GCWU0000282_002838, V2XIL9), GCWU0000282_002837 (V2XZ49)
  N(6)-carboxybiotinyl-L-lysyl-[protein] + acetyl-CoA = N(6)-biotinyl-L-lysyl-[protein] + malonyl-CoA [RHEA:54728]
